Peptidyl-diphthamide biosynthesis in Mycosarcoma maydis

Class: Protein modification. Proteins placed by automatic annotation (unreviewed entries).

Member: diphthine methyl ester synthase (EC 2.1.1.314). Genes: UMAG_04406 (A0A0D1C034)
  2-[(3S)-amino-3-carboxypropyl]-L-histidyl-[translation elongation factor 2] + 4 S-adenosyl-L-methionine = diphthine methyl ester-[translation elongation factor 2] + 4 S-adenosyl-L-homocysteine + 3 H(+) [RHEA:42652]
Other members. Genes: UMAG_10767 (A0A0D1E234)
